A KEGG organism pathway
Organism: Antarcticibacterium arcticum (Prokaryotes > Bacteria > Bacteroidota > Antarcticibacterium)
The steps and any description are KEGG's general ones. This genome's genes are matched to them by orthology.

[Genes]
* FK178_01085: exonuclease [K02342; EC 2.7.7.7]
* FK178_02505: DNA polymerase III subunit epsilon [K02342; EC 2.7.7.7]
* FK178_07750: 3'-5' exonuclease [K02342; EC 2.7.7.7]
* dnaE (FK178_14070): DNA polymerase III subunit alpha [K02337; EC 2.7.7.7]
* FK178_09635: DNA polymerase III subunit alpha [K02337; EC 2.7.7.7]
* FK178_03360: DNA polymerase III subunit gamma/tau [K02343; EC 2.7.7.7]
* FK178_12415: DNA polymerase III subunit delta' [K02341; EC 2.7.7.7]
* holA (FK178_07270): DNA polymerase III subunit delta [K02340; EC 2.7.7.7]
* dnaB (FK178_00790): replicative DNA helicase [K02314; EC 5.6.2.3]
* FK178_09140: DNA primase [K02316; EC 2.7.7.101]
* ssb (FK178_11375): single-stranded DNA-binding protein [K03111]
* ssb (FK178_14150): single-stranded DNA-binding protein [K03111]
* FK178_13665: single-stranded DNA-binding protein [K03111]
* FK178_05575: single-stranded DNA-binding protein [K03111]
* rnhA (FK178_11935): ribonuclease HI [K03469; EC 3.1.26.4]
* FK178_10710: ribonuclease HII [K03470; EC 3.1.26.4]
* polA (FK178_14275): DNA polymerase I [K02335; EC 2.7.7.7]
* ligA (FK178_00985): NAD-dependent DNA ligase LigA [K01972; EC 6.5.1.2]

This pathway is DNA replication - Antarcticibacterium arcticum.
KEGG pathway anp03030
Class: Genetic Information Processing > Replication and repair
